# Carbohydrate metabolism > gluconeogenesis > pyruvate orthophosphate dikinase activity > pyruvate orthophosphate dikinase

Organism: Ananas comosus
Source: MapMan bin assignment (PLAZA 5.0)

Genes assigned to this bin (1):
- Aco024818

Identifier: 3.10.2.1
Parent bin: Carbohydrate metabolism > gluconeogenesis > pyruvate orthophosphate dikinase activity
